Pyruvate oxidation in Grimontia hollisae FDAARGOS 111

Genome GCF_001558255.2 (Gammaproteobacteria); 5 of 10 orthologous groups present.

- AcoB, Pyruvate/2-oxoglutarate/acetoin dehydrogenase complex, dehydrogenase (E1) component, beta subunit (COG0022; EC 1.2.4.1): AL542_RS16625 (WP_040529006.1, 327 aa)
- AceF, Pyruvate/2-oxoglutarate dehydrogenase complex, dihydrolipoamide acyltransferase (E2) component (COG0508; EC 2.3.1.12): AL542_RS04525 (WP_005506324.1, 404 aa), AL542_RS07445 (WP_005502092.1, 634 aa), AL542_RS16635 (WP_005505229.1, 469 aa)
- AcoA, TPP-dependent pyruvate or acetoin dehydrogenase subunit alpha (COG1071; EC 1.2.4.1): AL542_RS16620 (WP_005505224.1, 328 aa)
- PflD, Pyruvate-formate lyase (COG1882; EC 2.3.1.54): AL542_RS13900 (WP_005503563.1, 758 aa)
- AceE, Pyruvate dehydrogenase complex, dehydrogenase (E1) component (COG2609; EC 1.2.4.1): AL542_RS07450 (WP_005502093.1, 888 aa)
Not found in this genome: PorA (COG0674), PorB (COG1013), PorG (COG1014), PorD (COG1144), PDC1 (COG3961)
